UDP-alpha-D-xylose biosynthesis in Hydatigera taeniaeformis

Class: Nucleotide-sugar biosynthesis. Proteins placed by automatic annotation (unreviewed entries).

Sub-pathway: UDP-alpha-D-xylose from UDP-alpha-D-glucuronate
Step 1 of 1: UDP-glucuronate decarboxylase (EC 4.1.1.35). Genes: TTAC_LOCUS8976 (A0A3P7FCP1)
  UDP-alpha-D-glucuronate + H(+) = UDP-alpha-D-xylose + CO2 [RHEA:23916]
